Vitamin E biosynthesis

Organism: Aegilops tauschii
Source: Plant Reactome R-ATA-1119287; GO: vitamin E biosynthetic process (GO:0010189)

Inferred computationally, by protein orthology, from the curated rice pathway; names of forms and residue numbers follow that pathway's proteins.

Part of: Cofactor biosyntheses

Steps, following the curated links (steps without a link are placed after those that make their inputs):

Reaction 1: Conversion of HPP to HGTA
Inputs: HPP + O2
Outputs: CO2 + HGTA
Compartment: cytosol
Catalysed by: LOC109735805, 4-hydroxyphenylpyruvate dioxygenase activity (EC 1.13.11.27)
Where:
  HPP = 3-(4-hydroxyphenyl)pyruvate
  HGTA = homogentisate
Follows, from another pathway: Tyrosine aminotransferase (in tyrosine degradation I)
Leads to: step 2
Leads on, in another pathway, to: Homogentisate 1,2-dioxygenase (in tyrosine degradation I)

Reaction 2: Conversion of HGTA to MPBQ
Inputs: HGTA [chloroplast stroma] + phytyl-PP [chloroplast stroma]
Outputs: 2-methyl-6-phytyl-1,4-benzoquinone [chloroplast stroma] + CO2 [chloroplast] + PPi [chloroplast]
Catalysed by: AET7Gv21206900 [chloroplast inner membrane], homogentisate phytyltransferase activity (EC 2.5.1.115)
Where:
  phytyl-PP = (E)-3,7,11,15-tetramethylhexadec-2-en-1-yl diphosphate
  2-methyl-6-phytyl-1,4-benzoquinone = (R,R)-2-methyl-6-phytylhydroquinone
Leads to: step 3

Reaction 3: Conversion of MPBQ to DMPBQ
Inputs: 2-methyl-6-phytyl-1,4-benzoquinone + AdoMet
Outputs: 2,3-dimethyl-6-phytyl-1,4-benzoquinone + AdoHcy
Compartment: chloroplast stroma
Catalysed by: AET6Gv20619900 [chloroplast inner membrane], methyltransferase activity (EC 2.1.1)
Where:
  AdoMet = S-adenosyl-L-methionine zwitterion
  2,3-dimethyl-6-phytyl-1,4-benzoquinone = (R,R)-2,3-dimethyl-6-phytylhydroquinone
  AdoHcy = S-adenosyl-L-homocysteine zwitterion

Reaction 4: Conversion of gamma-tocopherol to alpha-tocopherol
Inputs: AdoMet + gamma-tocopherol
Outputs: AdoHcy + alpha-tocopherol
Compartment: chloroplast stroma
Where:
  alpha-tocopherol = (R,R,R)-alpha-tocopherol

Reaction 5: Conversion of delta-tocopherol to beta-tocopherol
Inputs: delta-tocopherol + AdoMet
Outputs: beta-tocopherol + AdoHcy
Compartment: chloroplast stroma
Catalysed by: LOC109744847, tocopherol C-methyltransferase activity (EC 2.1.1.95)

Genes (4): AET6Gv20619900, AET7Gv21206900, LOC109735805, LOC109744847